Pathway: Aminobenzoate degradation - Bacillus safensis
KEGG pathway bsaf00627
Organism: Bacillus safensis (Prokaryotes > Bacteria > Bacilli > Bacillus)
Derived from the reference map by orthology, which does not show that the pathway is active here.
Class: Metabolism > Xenobiotics biodegradation and metabolism

## Reactions
- Benzoyl phosphate => Benzoate. Benzoyl phosphate + H2O <=> Benzoate + Orthophosphate (R01421, EC 3.6.1.7). Catalysed by acylphosphatase: BSL056_03740.
- Parathion => Paraoxon. Parathion + [Reduced NADPH---hemoprotein reductase] + Oxygen <=> Paraoxon + [Oxidized NADPH---hemoprotein reductase] + Sulfur + H2O (R05259, EC 1.14.14.1). Catalysed by cytochrome P450 / NADPH-cytochrome P450 reductase: BSL056_09535.
- Benzonitrile => Benzoate. Benzonitrile + 2 H2O <=> Benzoate + Ammonia (R05591, EC 3.5.5.1). Catalysed by nitrilase: BSL056_09820.
- Benzamide => Benzoate. Benzamide + H2O <=> Benzoate + Ammonia (R05590, EC 3.5.1.4). Catalysed by amidase: BSL056_01445.
- 3-Hydroxy-5-oxohexanoate => 3-Hydroxy-5-oxohexanoyl-CoA. 3-Hydroxy-5-oxohexanoate + Acetyl-CoA <=> 3-Hydroxy-5-oxohexanoyl-CoA + Acetate (R07832, EC 2.8.3.8). Catalysed by acetate CoA/acetoacetate CoA-transferase alpha subunit: BSL056_03235; acetate CoA/acetoacetate CoA-transferase beta subunit: BSL056_03240.
